Pathway: Phosphonate and phosphinate metabolism - Roseomonas fluvialis
KEGG pathway rfl00440
Organism: Roseomonas fluvialis (Prokaryotes > Bacteria > Alphaproteobacteria > Roseomonas)
Genes are placed on KEGG's reference pathway by orthology. The organism may not use every step.
Only part of this genome's gene assignments is listed here.
Class: Metabolism > Metabolism of other amino acids

## Reactions
  Phosphonoacetaldehyde => Acetaldehyde. Phosphonoacetaldehyde + H2O <=> Acetaldehyde + Orthophosphate (R00747, EC 3.11.1.1). Catalysed by phosphonoacetaldehyde hydrolase: phnX (Rmf_11540).
  Methylphosphonate => alpha-D-Ribose 1-methylphosphonate 5-triphosphate. ATP + Methylphosphonate <=> alpha-D-Ribose 1-methylphosphonate 5-triphosphate + Adenine (R10185, EC 2.7.8.37). Catalysed by alpha-D-ribose 1-methylphosphonate 5-triphosphate synthase subunit PhnL: phnL (Rmf_26770); alpha-D-ribose 1-methylphosphonate 5-triphosphate synthase subunit PhnI: phnI (Rmf_26740); alpha-D-ribose 1-methylphosphonate 5-triphosphate synthase subunit PhnH: phnH (Rmf_26730); alpha-D-ribose 1-methylphosphonate 5-triphosphate synthase subunit PhnG: phnG (Rmf_26720).
  alpha-D-Ribose 1-methylphosphonate 5-triphosphate => alpha-D-Ribose 1-methylphosphonate 5-phosphate. alpha-D-Ribose 1-methylphosphonate 5-triphosphate + H2O <=> alpha-D-Ribose 1-methylphosphonate 5-phosphate + Diphosphate (R10186, EC 3.6.1.63). Catalysed by alpha-D-ribose 1-methylphosphonate 5-triphosphate diphosphatase: phnM (Rmf_26700), Rmf_26780.
  alpha-D-Ribose 1-methylphosphonate 5-phosphate => Methane + alpha-D-Ribose 1,2-cyclic phosphate 5-phosphate. alpha-D-Ribose 1-methylphosphonate 5-phosphate + S-Adenosyl-L-methionine + Reduced acceptor <=> alpha-D-Ribose 1,2-cyclic phosphate 5-phosphate + Methane + L-Methionine + 5'-Deoxyadenosine + Acceptor (R10204, EC 4.7.1.1). Catalysed by alpha-D-ribose 1-methylphosphonate 5-phosphate C-P lyase: phnJ (Rmf_26750).
  alpha-D-Ribose 1,2-cyclic phosphate 5-phosphate => D-Ribose 1,5-bisphosphate. alpha-D-Ribose 1,2-cyclic phosphate 5-phosphate + H2O <=> D-Ribose 1,5-bisphosphate (R10205, EC 3.1.4.55). Catalysed by phosphoribosyl 1,2-cyclic phosphate phosphodiesterase: Rmf_25200.
  2-Aminoethylphosphonate => Phosphonoacetaldehyde. 2-Aminoethylphosphonate + Pyruvate <=> Phosphonoacetaldehyde + L-Alanine (R04152, EC 2.6.1.37). Catalysed by 2-aminoethylphosphonate-pyruvate transaminase: phnW (Rmf_35260).
  N-Monomethyl-2-aminoethylphosphonate => Phosphonoacetaldehyde. N-Monomethyl-2-aminoethylphosphonate + Oxygen + H2O <=> Phosphonoacetaldehyde + Methylamine + Hydrogen peroxide (R13384, EC 1.5.3.27). Catalysed by 2-(methylaminoethyl)phosphonate oxidase: Rmf_11550.
  2-Aminoethylphosphonate => Phosphonoacetaldehyde. 2-Aminoethylphosphonate + Oxygen + H2O <=> Phosphonoacetaldehyde + Ammonia + Hydrogen peroxide (R13389, EC 1.5.3.27). Catalysed by 2-(methylaminoethyl)phosphonate oxidase: Rmf_11550.
